Porphyrin metabolism - Clostridium pasteurianum DSM 525 = ATCC 6013
KEGG pathway cpae00860
Organism: Clostridium pasteurianum DSM 525 = ATCC 6013 (Prokaryotes > Bacteria > Clostridia > Clostridium)
Genes are placed on KEGG's reference pathway by orthology. The organism may not use every step.
Class: Metabolism > Metabolism of cofactors and vitamins

[Cobalamin biosynthesis, anaerobic, uroporphyrinogen III => sirohydrochlorin => cobyrinate a,c-diamide (module M00924, complete in this genome)]
1. Uroporphyrinogen III => Precorrin 2. 2 S-Adenosyl-L-methionine + Uroporphyrinogen III <=> 2 S-Adenosyl-L-homocysteine + Precorrin 2 (R03194, EC 2.1.1.107). Catalysed by uroporphyrinogen III methyltransferase / synthase: hemD (CPAST_c35170).
2. Precorrin 2 => Sirohydrochlorin. Precorrin 2 + NAD+ <=> Sirohydrochlorin + NADH + H+ (R03947, EC 1.3.1.76). Catalysed by precorrin-2 dehydrogenase: cysG (CPAST_c35340).
3. Sirohydrochlorin => Cobalt-sirohydrochlorin. Sirohydrochlorin + Cobalt ion <=> Cobalt-sirohydrochlorin + 2 H+ (R05807, EC 4.99.1.3). Catalysed by sirohydrochlorin cobaltochelatase: cbiK (CPAST_c12520).
4. Cobalt-sirohydrochlorin => Cobalt-factor III. Cobalt-sirohydrochlorin + S-Adenosyl-L-methionine <=> Cobalt-factor III + S-Adenosyl-L-homocysteine (R05808, EC 2.1.1.151). Catalysed by precorrin-2/cobalt-factor-2 C20-methyltransferase: cbiL (CPAST_c12650).
5. Cobalt-factor III => Cobalt-precorrin 4. S-Adenosyl-L-methionine + Cobalt-factor III + Reduced acceptor <=> S-Adenosyl-L-homocysteine + Cobalt-precorrin 4 + Acceptor (R11580, EC 2.1.1.272). Catalysed by precorrin-3B C17-methyltransferase / cobalt-factor III methyltransferase: cbiH (CPAST_c12680).
6. Cobalt-precorrin 4 => Cobalt-precorrin 5A. Cobalt-precorrin 4 + S-Adenosyl-L-methionine <=> Cobalt-precorrin 5A + S-Adenosyl-L-homocysteine (R05810, EC 2.1.1.271). Catalysed by precorrin-4/cobalt-precorrin-4 C11-methyltransferase: cbiF (CPAST_c12660).
7. Cobalt-precorrin 5A => Cobalt-precorrin 5B. Cobalt-precorrin 5A + H2O <=> Cobalt-precorrin 5B + Acetaldehyde (R07772, EC 3.7.1.12). Catalysed by cobalt-precorrin 5A hydrolase: cbiG (CPAST_c12670).
8. Cobalt-precorrin 5B => Cobalt-precorrin 6. Cobalt-precorrin 5B + S-Adenosyl-L-methionine <=> Cobalt-precorrin 6 + S-Adenosyl-L-homocysteine (R07773, EC 2.1.1.195). Catalysed by cobalt-precorrin-5B (C1)-methyltransferase: cbiD (CPAST_c12610).
9. Cobalt-precorrin 6 => Cobalt-dihydro-precorrin 6. Cobalt-precorrin 6 + NADH + H+ <=> Cobalt-dihydro-precorrin 6 + NAD+ (R05812, EC 1.3.1.106). Catalysed by precorrin-6A/cobalt-precorrin-6A reductase: cbiJ (CPAST_c12690).
10. Cobalt-dihydro-precorrin 6 => Cobalt-precorrin 7. Cobalt-dihydro-precorrin 6 + S-Adenosyl-L-methionine <=> Cobalt-precorrin 7 + S-Adenosyl-L-homocysteine + CO2 (R07774, EC 2.1.1.196). Catalysed by cobalt-precorrin-6B (C15)-methyltransferase: cbiT (CPAST_c12640).
11. Cobalt-precorrin 7 => Cobalt-precorrin 8. Cobalt-precorrin 7 + S-Adenosyl-L-methionine <=> Cobalt-precorrin 8 + S-Adenosyl-L-homocysteine (R07775, EC 2.1.1.289). Catalysed by cobalt-precorrin-7 (C5)-methyltransferase: cbiE (CPAST_c12630).
12. Cobalt-precorrin 8 <=> Cobyrinate (R05814, EC 5.4.99.60). Catalysed by precorrin-8X/cobalt-precorrin-8 methylmutase: cbiC (CPAST_c12600).
13. Cobyrinate => Cob(II)yrinate a,c diamide. Cobyrinate + 2 L-Glutamine + 2 ATP + 2 H2O <=> Cob(II)yrinate a,c diamide + 2 L-Glutamate + 2 ADP + 2 Orthophosphate (R05815, EC 6.3.5.11). Catalysed by cobyrinic acid a,c-diamide synthase: cobB2 (CPAST_c12580).

[Cobalamin biosynthesis, cobyrinate a,c-diamide => cobalamin (module M00122, complete in this genome)]
1. Cob(II)yrinate a,c diamide => Adenosyl cobyrinate a,c diamide. 2 ATP + 2 Cob(II)yrinate a,c diamide + [Reduced NADPH---hemoprotein reductase] <=> 2 Triphosphate + 2 Adenosyl cobyrinate a,c diamide + [Oxidized NADPH---hemoprotein reductase] (R12184, EC 2.5.1.17). Catalysed by cob(I)alamin adenosyltransferase: btuR (CPAST_c12570).
2. Adenosyl cobyrinate a,c diamide => Adenosyl cobyrinate hexaamide. Adenosyl cobyrinate a,c diamide + 4 L-Glutamine + 4 ATP + 4 H2O <=> Adenosyl cobyrinate hexaamide + 4 L-Glutamate + 4 Orthophosphate + 4 ADP (R05225, EC 6.3.5.10). Catalysed by adenosylcobyric acid synthase: cobQ (CPAST_c12530).
3. Adenosyl cobyrinate hexaamide => Adenosyl cobinamide. ATP + Adenosyl cobyrinate hexaamide + (R)-1-Aminopropan-2-ol <=> ADP + Orthophosphate + Adenosyl cobinamide (R07302, EC 6.3.1.10). Catalysed by adenosylcobinamide-phosphate synthase: cobD1 (CPAST_c12540).
4. Adenosyl cobinamide => Adenosyl cobinamide phosphate. Adenosyl cobinamide + ATP <=> Adenosyl cobinamide phosphate + ADP (R05221, EC 2.7.1.156). Catalysed by adenosylcobinamide kinase / adenosylcobinamide-phosphate guanylyltransferase: cobU (CPAST_c33260). Alternatively: Adenosyl cobinamide + GTP <=> Adenosyl cobinamide phosphate + GDP (R06558, EC 2.7.1.156). Catalysed by adenosylcobinamide kinase / adenosylcobinamide-phosphate guanylyltransferase: cobU.
  Alternative to steps 3-4: Adenosyl cobyrinate hexaamide => Adenosyl cobinamide phosphate. Adenosyl cobyrinate hexaamide + D-1-Aminopropan-2-ol O-phosphate + ATP <=> Adenosyl cobinamide phosphate + ADP + Orthophosphate (R06529, EC 6.3.1.10). Catalysed by adenosylcobinamide-phosphate synthase: cobD1.
5. Adenosyl cobinamide phosphate => Adenosine-GDP-cobinamide. Adenosyl cobinamide phosphate + GTP <=> Adenosine-GDP-cobinamide + Diphosphate (R05222, EC 2.7.7.62). Catalysed by adenosylcobinamide kinase / adenosylcobinamide-phosphate guanylyltransferase: cobU.
6. New starting compound: Dimethylbenzimidazole => N1-(5-Phospho-alpha-D-ribosyl)-5,6-dimethylbenzimidazole. Nicotinate D-ribonucleotide + Dimethylbenzimidazole <=> Nicotinate + N1-(5-Phospho-alpha-D-ribosyl)-5,6-dimethylbenzimidazole + H+ (R04148, EC 2.4.2.21). Catalysed by nicotinate-nucleotide--dimethylbenzimidazole phosphoribosyltransferase: cobT (CPAST_c33270).
7. N1-(5-Phospho-alpha-D-ribosyl)-5,6-dimethylbenzimidazole => alpha-Ribazole. N1-(5-Phospho-alpha-D-ribosyl)-5,6-dimethylbenzimidazole + H2O <=> alpha-Ribazole + Orthophosphate (R04594, EC 3.1.3.73). Catalysed by alpha-ribazole phosphatase: CPAST_c33240.
8. Adenosine-GDP-cobinamide + alpha-Ribazole => Cobamide coenzyme. Cobamide coenzyme + GMP <=> Adenosine-GDP-cobinamide + alpha-Ribazole (R05223, EC 2.7.8.26). Catalysed by adenosylcobinamide-GDP ribazoletransferase: cobS (CPAST_c33250).

[Heme biosynthesis, archaea, siroheme => heme (module M00847, complete in this genome)]
1. Siroheme => 12,18-Didecarboxysiroheme. Siroheme <=> 12,18-Didecarboxysiroheme + 2 CO2 (R12000, EC 4.1.1.111). Catalysed by siroheme decarboxylase: nirD (CPAST_c04450), CPAST_c04460.
2. 12,18-Didecarboxysiroheme <=> Fe-coproporphyrin III (R12001). Catalysed by Fe-coproporphyrin III synthase: pqqE (CPAST_c04430).
3. Fe-coproporphyrin III => Heme. Fe-coproporphyrin III + 2 S-Adenosyl-L-methionine <=> Heme + 2 CO2 + 2 5'-Deoxyadenosine + 2 L-Methionine (R12002, EC 1.3.98.6). Catalysed by AdoMet-dependent heme synthase: mftC (CPAST_c04440).

[Heme biosynthesis, plants and bacteria, glutamate => heme (module M00121, partly present)]
1. L-Glutamate => L-Glutamyl-tRNA(Glu). tRNA(Glu) + L-Glutamate + ATP <=> L-Glutamyl-tRNA(Glu) + Diphosphate + AMP (R05578, EC 6.1.1.17). Catalysed by glutamyl-tRNA synthetase: gltX (CPAST_c14980).
2. L-Glutamyl-tRNA(Glu) => (S)-4-Amino-5-oxopentanoate. L-Glutamyl-tRNA(Glu) + NADPH + H+ <=> (S)-4-Amino-5-oxopentanoate + tRNA(Glu) + NADP+ (R04109, EC 1.2.1.70). Catalysed by glutamyl-tRNA reductase: hemA (CPAST_c35190).
3. (S)-4-Amino-5-oxopentanoate => 5-Aminolevulinate. 5-Aminolevulinate <=> (S)-4-Amino-5-oxopentanoate (R02272, EC 5.4.3.8). Catalysed by glutamate-1-semialdehyde 2,1-aminomutase: hemL (CPAST_c35160).
4. 5-Aminolevulinate => Porphobilinogen. 2 5-Aminolevulinate <=> Porphobilinogen + 2 H2O (R00036, EC 4.2.1.24). Catalysed by porphobilinogen synthase: hemB (CPAST_c12510).
5. Porphobilinogen => Hydroxymethylbilane. 4 Porphobilinogen + H2O <=> Hydroxymethylbilane + 4 Ammonia (R00084, EC 2.5.1.61). Catalysed by hydroxymethylbilane synthase: hemC (CPAST_c35180).
6. Hydroxymethylbilane => Uroporphyrinogen III. Hydroxymethylbilane <=> Uroporphyrinogen III + H2O (R03165, EC 4.2.1.75). Catalysed by uroporphyrinogen III methyltransferase / synthase: hemD.
7. Uroporphyrinogen III => Coproporphyrinogen III. Reaction R03197. No gene is listed for this step.
8. Coproporphyrinogen III => Protoporphyrinogen IX. Reaction R03220 or R06895. No gene is listed for this step.
9. Protoporphyrinogen IX => Protoporphyrin. Protoporphyrinogen IX + 3 Quinone <=> Protoporphyrin + 3 Hydroquinone (R09489, EC 1.3.5.3). Catalysed by menaquinone-dependent protoporphyrinogen oxidase: CPAST_c03610.
10. Protoporphyrin => Heme. Reaction R00310. No gene is listed for this step.

[Cobalamin biosynthesis, aerobic, uroporphyrinogen III => precorrin 2 => cobyrinate a,c-diamide (module M00925, partly present)]
1. Uroporphyrinogen III => Precorrin 2. Reaction R03194 (hemD), as in step 1 of module M00924.
2. Precorrin 2 => Precorrin 3A. S-Adenosyl-L-methionine + Precorrin 2 <=> S-Adenosyl-L-homocysteine + Precorrin 3A + H+ (R03948, EC 2.1.1.130). Catalysed by precorrin-2/cobalt-factor-2 C20-methyltransferase: cbiL.
3. Precorrin 3A => Precorrin 3B. Reaction R05217. No gene is listed for this step.
4. Precorrin 3B => Precorrin 4. S-Adenosyl-L-methionine + Precorrin 3B <=> S-Adenosyl-L-homocysteine + Precorrin 4 (R05180, EC 2.1.1.131). Catalysed by precorrin-3B C17-methyltransferase / cobalt-factor III methyltransferase: cbiH.
5. Precorrin 4 => Precorrin 5. S-Adenosyl-L-methionine + Precorrin 4 <=> S-Adenosyl-L-homocysteine + Precorrin 5 (R05181, EC 2.1.1.133). Catalysed by precorrin-4/cobalt-precorrin-4 C11-methyltransferase: cbiF.
6. Precorrin 5 => Precorrin 6X. Reaction R05219. No gene is listed for this step.
7. Precorrin 6X => Precorrin 6Y. Precorrin 6Y + NADP+ <=> Precorrin 6X + NADPH + H+ (R05150, EC 1.3.1.54). Catalysed by precorrin-6A/cobalt-precorrin-6A reductase: cbiJ.
8. Precorrin 6Y => Precorrin 8X. Reaction R05149. No gene is listed for this step.
9. Precorrin 8X <=> Hydrogenobyrinate (R05177, EC 5.4.99.61). Catalysed by precorrin-8X/cobalt-precorrin-8 methylmutase: cbiC.
10. Hydrogenobyrinate => Hydrogenobyrinate a,c diamide. Hydrogenobyrinate + 2 L-Glutamine + 2 ATP + 2 H2O <=> Hydrogenobyrinate a,c diamide + 2 Orthophosphate + 2 L-Glutamate + 2 ADP (R05224, EC 6.3.5.9). Catalysed by cobyrinic acid a,c-diamide synthase: cobB2.
11. Hydrogenobyrinate a,c diamide => Cob(II)yrinate a,c diamide. Reaction R05227. No gene is listed for this step.

[Further reactions]
  Cob(I)yrinate a,c diamide => Adenosyl cobyrinate a,c diamide. Cob(I)yrinate a,c diamide + ATP <=> Adenosyl cobyrinate a,c diamide + Triphosphate (R05220, EC 2.5.1.17). Catalysed by cob(I)alamin adenosyltransferase: btuR.
  Fe2+ => Fe3+. Oxygen + 4 Fe2+ + 4 H+ <=> 4 Fe3+ + 2 H2O (R00078, EC 1.16.3.1). Catalysed by bacterioferritin: CPAST_c15640.
  Cob(I)alamin => Cobamide coenzyme. ATP + Cob(I)alamin <=> Triphosphate + Cobamide coenzyme (R01492, EC 2.5.1.17). Catalysed by cob(I)alamin adenosyltransferase: btuR.
  L-Threonine => L-Threonine O-3-phosphate. L-Threonine + ATP <=> L-Threonine O-3-phosphate + ADP (R06531, EC 2.7.1.177). Catalysed by L-threonine kinase: pduX (CPAST_c12730).
  L-Threonine O-3-phosphate => D-1-Aminopropan-2-ol O-phosphate. L-Threonine O-3-phosphate <=> D-1-Aminopropan-2-ol O-phosphate + CO2 (R06530, EC 4.1.1.81). Catalysed by threonine-phosphate decarboxylase: cobD2 (CPAST_c12560).
  Cobinamide => Adenosyl cobinamide. ATP + Cobinamide <=> Triphosphate + Adenosyl cobinamide (R07268, EC 2.5.1.17). Catalysed by cob(I)alamin adenosyltransferase: btuR.

[Modules complete in this genome]
  Cobalamin biosynthesis, cobyrinate a,c-diamide => cobalamin (M00122)
  Heme biosynthesis, archaea, siroheme => heme (M00847)
  Cobalamin biosynthesis, anaerobic, uroporphyrinogen III => sirohydrochlorin => cobyrinate a,c-diamide (M00924)
